Organism: Rhodococcus triatomae. Proteins placed by automatic annotation (unreviewed entries).

Member: coproporphyrin ferrochelatase (EC 4.99.1.9). Genes: cpfC (SAMN05444695_10761, A0A1G8KAS5)
  Fe-coproporphyrin III + 2 H(+) = coproporphyrin III + Fe(2+) [RHEA:49572]

Pathway: protoheme biosynthesis (porphyrin-containing compound metabolism) in Rhodococcus triatomae.
